Organism: Tripterygium wilfordii
Source: MapMan bin assignment (PLAZA 5.0)

Genes assigned to this bin (1):
- TWI60G0367

MapMan bin: Photosynthesis > photophosphorylation > chlororespiration > NADH dehydrogenase-like (NDH) complex > assembly and maintenance > assembly factor (CRR7)
Identifier: 1.1.8.1.6.6
Parent bin: Photosynthesis > photophosphorylation > chlororespiration > NADH dehydrogenase-like (NDH) complex > assembly and maintenance
